One subsystem of KBase model GCF_000754265.1, a genome-scale metabolic model of Candidatus Palibaumannia cicadellinicola: 5 reactions and 3 genes.
The model file names no subsystems; reactions are grouped by the subsystem or pathway that their identifiers have in BiGG, VMH, KEGG or MetaCyc, so a group may be only a fragment of its pathway.

- Glucose-1-phosphate + TTP <=> PPi + dTDPglucose in the cytosol. dTTP:alpha-D-glucose-1-phosphate thymidylyltransferase (EC 2.7.7.24), encoded by IM45_RS01070.
- dTDPglucose => H2O + dTDP-4-oxo-6-deoxy-D-glucose in the cytosol. dTDPglucose 4,6-hydro-lyase (EC 4.2.1.46), encoded by IM45_RS01075.
- dTDP-4-oxo-6-deoxy-D-glucose => dTDP-4-oxo-L-rhamnose in the cytosol. dTDP-4-dehydro-6-deoxy-D-glucose 3,5-epimerase (EC 5.1.3.13), no gene assigned.
- NADPH + H+ + dTDP-4-oxo-L-rhamnose => NADP + dTDP-rhamnose in the cytosol. dTDP-6-deoxy-L-mannose:NADP+ 4-oxidoreductase (EC 1.1.1.133), no gene assigned.
- H2O + Inositol 3-phosphate => Phosphate + L-Inositol in the cytosol. 1D-myo-Inositol 3-phosphate phosphohydrolase (EC 3.1.3.25), encoded by IM45_RS00025.

Subsystem: Streptomycin biosynthesis